Arginine and proline metabolism in Thermodesulfatator atlanticus DSM 21156
Subsystem of EMBL GEMs Thermodesulfatator atlanticus DSM 21156, a genome-scale metabolic model of Thermodesulfatator atlanticus DSM 21156. It holds 20 reactions and 17 genes.
The model file names no subsystems; reactions are grouped by the subsystem or pathway that their identifiers have in BiGG, VMH, KEGG or MetaCyc, so a group may be only a fragment of its pathway.

- 4-Aminobutanoate + 2-Oxoglutarate -> L-Glutamate + Succinic semialdehyde in the cytosol. 4-aminobutyrate transaminase (EC 2.6.1.19), encoded by WP_022854399.1.
- Acetyl-CoA + L-Glutamate -> N-Acetyl-L-glutamate + CoA + H+ in the cytosol. N-acetylglutamate synthase (EC 2.3.1.1), encoded by WP_022852899.1 or WP_022853449.1.
- N-Acetyl-L-glutamate + ATP -> N-Acetyl-L-glutamyl 5-phosphate + ADP in the cytosol. Acetylglutamate kinase (EC 2.7.2.8), encoded by WP_022853533.1.
- N-Acetyl-L-glutamate 5-semialdehyde + NADP+ + Phosphate <-> N-Acetyl-L-glutamyl 5-phosphate + H+ + NADPH in the cytosol. N-acetyl-g-glutamyl-phosphate reductase (EC 1.2.1.38), encoded by WP_022852730.1.
- N2-Acetyl-L-ornithine + 2-Oxoglutarate <-> N-Acetyl-L-glutamate 5-semialdehyde + L-Glutamate in the cytosol. Acetylornithine transaminase (EC 2.6.1.11), encoded by WP_028845782.1.
- N-Acetyl-L-glutamate 5-semialdehyde + H2O -> Acetate + L-Glutamate 5-semialdehyde in the cytosol. N-acetylornithine deacetylase, encoded by WP_022852706.1.
- L-Glutamate 5-semialdehyde -> 1-Pyrroline-5-carboxylate + H+ + H2O in the cytosol. L-glutamate 5-semialdehyde dehydratase (spontaneous), spontaneous (no gene).
- 1-Pyrroline-5-carboxylate + 2 H+ + NADPH -> NADP+ + L-Proline in the cytosol. Pyrroline-5-carboxylate reductase (EC 1.5.1.2), encoded by WP_022852977.1.
- 1-Pyrroline-5-carboxylate + 2 H+ + NADH -> NAD+ + L-Proline in the cytosol. Pyrroline-5-carboxylate reductase(nadh) (EC 1.5.99.8), encoded by WP_022852977.1.
- ATP + L-Glutamate -> ADP + L-Glutamate 5-phosphate in the cytosol. Glutamate 5-kinase (EC 2.7.2.11), encoded by WP_028845754.1.
- L-Glutamate 5-phosphate + H+ + NADPH -> L-Glutamate 5-semialdehyde + NADP+ + Phosphate in the cytosol. Glutamate-5-semialdehyde dehydrogenase (EC 1.2.1.41), encoded by WP_022854440.1.
- H2O + NADP+ + Succinic semialdehyde -> 2 H+ + NADPH + Succinate in the cytosol. Succinate-semialdehyde dehydrogenase (NADP) (EC 1.2.1.79), no gene assigned.
- N2-Acetyl-L-ornithine + H2O -> Acetate + Ornithine in the cytosol. Acetylornithine deacetylase (EC 3.5.1.16), encoded by WP_022852706.1 or WP_028845783.1.
- Carbamoyl phosphate + Ornithine <-> L-Citrulline + H+ + Phosphate in the cytosol. Ornithine carbamoyltransferase (EC 2.1.3.3), encoded by WP_022852964.1.
- L-Aspartate + ATP + L-Citrulline -> AMP + N(omega)-(L-Arginino)succinate + H+ + Diphosphate in the cytosol. Argininosuccinate synthase (EC 6.3.4.5), encoded by WP_022852711.1.
- N(omega)-(L-Arginino)succinate <-> L-Arginine + Fumarate in the cytosol. Argininosuccinate lyase (EC 4.3.2.1), encoded by WP_022852978.1.
- L-Arginine + H+ -> Agmatine + CO2 in the cytosol. Arginine decarboxylase (EC 4.1.1.19), no gene assigned.
- Agmatine + H2O -> Putrescine + Urea in the cytosol. Agmatinase (EC 3.5.3.11), encoded by WP_028845864.1.
- 2-Oxoglutarate + Ornithine -> L-Glutamate + L-Glutamate 5-semialdehyde in the cytosol. Ornithine transaminase (EC 2.6.1.13), encoded by WP_028845782.1.
- 2 ATP + L-Glutamine + H2O + Bicarbonate -> 2 ADP + Carbamoyl phosphate + L-Glutamate + 2 H+ + Phosphate in the cytosol. Carbamoyl-phosphate synthase (glutamine-hydrolysing) (EC 6.3.5.5), encoded by WP_022852435.1 or (WP_022852435.1 and WP_022853855.1).